Pathway: Starch and sucrose metabolism - Burkholderia vietnamiensis G4
KEGG pathway bvi00500
Organism: Burkholderia vietnamiensis G4 (Prokaryotes > Bacteria > Betaproteobacteria > Burkholderia)
Projected from a reference pathway through KEGG orthologs, so not all of it need apply to this organism.
Class: Metabolism > Carbohydrate metabolism

Trehalose biosynthesis, D-glucose-1P => trehalose (module M00565, partly present):
(1) D-Glucose 1-phosphate => ADP-glucose. Reaction R00948. No gene is listed for this step.
(2) ADP-glucose => Amylose. Reaction R02421. No gene is listed for this step.
(3) Amylose <=> Starch (R02110, EC 2.4.1.18). Catalysed by 1,4-alpha-glucan branching enzyme: Bcep1808_5812.
(4) Starch => Maltodextrin. Starch + n H2O <=> (n+1) Maltodextrin (R11261, EC 3.2.1.68). Catalysed by isoamylase: Bcep1808_5811.
(5) Maltodextrin <=> 1-alpha-D-[(1->4)-alpha-D-Glucosyl](n-1)-alpha-D-glucopyranoside (R01824, EC 5.4.99.15). Catalysed by (1->4)-alpha-D-glucan 1-alpha-D-glucosylmutase: Bcep1808_5808.
(6) 1-alpha-D-[(1->4)-alpha-D-Glucosyl](n-1)-alpha-D-glucopyranoside => alpha,alpha-Trehalose. 1-alpha-D-[(1->4)-alpha-D-Glucosyl](n-1)-alpha-D-glucopyranoside + H2O <=> alpha,alpha-Trehalose + Maltodextrin (R11256, EC 3.2.1.141). Catalysed by maltooligosyltrehalose trehalohydrolase: Bcep1808_5810.

Further reactions:
D-Glucose 1-phosphate => UDP-glucose. UTP + D-Glucose 1-phosphate <=> Diphosphate + UDP-glucose (R00289, EC 2.7.7.9). Catalysed by UTP--glucose-1-phosphate uridylyltransferase: Bcep1808_1402, Bcep1808_6508, Bcep1808_4479.
Starch => D-Glucose 1-phosphate. Starch + Orthophosphate <=> Amylose + D-Glucose 1-phosphate (R02111, EC 2.4.1.1). Catalysed by 4-alpha-glucanotransferase: Bcep1808_5809.
D-Glucose 1-phosphate <=> D-Glucose 6-phosphate (R08639, EC 5.4.2.2). Catalysed by phosphomannomutase / phosphoglucomutase: Bcep1808_0826, Bcep1808_6499.
D-Glucose => D-Glucose 6-phosphate. ATP + D-Glucose <=> ADP + D-Glucose 6-phosphate (R00299, EC 2.7.1.2). Catalysed by glucokinase: Bcep1808_0881.
alpha,alpha-Trehalose => D-Glucose. alpha,alpha-Trehalose + H2O <=> 2 D-Glucose (R00010, EC 3.2.1.28). Catalysed by alpha,alpha-trehalase: Bcep1808_5353.
D-Glucose 6-phosphate <=> D-Fructose 6-phosphate (R00771, EC 5.3.1.9). Catalysed by glucose-6-phosphate isomerase: Bcep1808_1849, Bcep1808_3217.
UDP-glucose + D-Glucose 6-phosphate => alpha,alpha'-Trehalose 6-phosphate. UDP-glucose + alpha-D-Glucose 6-phosphate <=> UDP + alpha,alpha'-Trehalose 6-phosphate (R02737, EC 2.4.1.15). Catalysed by trehalose 6-phosphate synthase: Bcep1808_1076, Bcep1808_2483, Bcep1808_4994.
alpha,alpha'-Trehalose 6-phosphate => alpha,alpha-Trehalose. alpha,alpha'-Trehalose 6-phosphate + H2O <=> alpha,alpha-Trehalose + Orthophosphate (R02778, EC 3.1.3.12). Catalysed by trehalose 6-phosphate phosphatase: Bcep1808_1075.
alpha-Maltose 1-phosphate => Amylose. alpha-Maltose 1-phosphate + Amylose(n) <=> Orthophosphate + Amylose(n+2) (R09994, EC 2.4.99.16). Catalysed by starch synthase (maltosyl-transferring): Bcep1808_5814.
Cellobiose => D-Glucose. Cellobiose + H2O <=> 2 D-Glucose (R00306, EC 3.2.1.21). Catalysed by beta-glucosidase: Bcep1808_4765.
Cellodextrin => Cellobiose + D-Glucose. Cellodextrin + (n-2) H2O <=> (n-2) D-Glucose + Cellobiose (R02887, EC 3.2.1.21). Catalysed by beta-glucosidase: Bcep1808_4765.
Starch <=> Dextrin + Maltose (R02112, EC 3.2.1.1). Catalysed by maltose alpha-D-glucosyltransferase / alpha-amylase: Bcep1808_5813.
Maltose <=> alpha,alpha-Trehalose (R01557, EC 5.4.99.16). Catalysed by maltose alpha-D-glucosyltransferase / alpha-amylase: Bcep1808_5813.
Maltose => D-Glucose + Amylose. Amylose + n D-Glucose <=> n Maltose (R05196, EC 2.4.1.25). Catalysed by 4-alpha-glucanotransferase: Bcep1808_5809.
Maltodextrin => Maltose. Maltodextrin + H2O <=> Maltose (R11262, EC 3.2.1.1). Catalysed by maltose alpha-D-glucosyltransferase / alpha-amylase: Bcep1808_5813.
D-Fructose => D-Fructose 6-phosphate. ATP + D-Fructose <=> ADP + D-Fructose 6-phosphate (R00760, EC 2.7.1.4). Catalysed by fructokinase: Bcep1808_3062, Bcep1808_2711.
Sucrose => Levan + D-Glucose. D-Glucose + Levan <=> Sucrose + Levan (R05140, EC 2.4.1.10). Catalysed by levansucrase: Bcep1808_4836.
UDP-glucose => Cellulose. UDP-glucose + Cellulose <=> UDP + Cellulose (R02889, EC 2.4.1.12). Catalysed by cellulose synthase (UDP-forming): Bcep1808_6502, Bcep1808_1355.
beta-D-Glucoside => D-Glucose. beta-D-Glucoside + H2O <=> D-Glucose + ROH (R03527, EC 3.2.1.21). Catalysed by beta-glucosidase: Bcep1808_4765.
